Pathway: Mismatch repair - Seriola lalandi dorsalis (Yellowtail amberjack)
KEGG pathway slal03430
Organism: Seriola lalandi dorsalis (Yellowtail amberjack) (Eukaryotes > Animals > Fishes > other Teleostei)
The steps and any description are KEGG's general ones. This genome's genes are matched to them by orthology.
Class: Genetic Information Processing > Replication and repair

Genes:
* pold1 (111649081): DNA polymerase delta catalytic subunit [K02327; EC 2.7.7.7]
* pold2 (111644993): DNA polymerase delta subunit 2 [K02328]
* ssbp1 (111669102): single-strand DNA-binding protein [K03111]
* pold3 (111668408): DNA polymerase delta subunit 3 isoform X1 [K03504]
* pcna (111661011): proliferating cell nuclear antigen [K04802]
* rpa1 (111653873): replication protein A 70 kDa DNA-binding subunit-like [K07466]
* rpa1 (111662680): replication protein A 70 kDa DNA-binding subunit isoform X1 [K07466]
* mlh1 (111658989): DNA mismatch repair protein MLH1 [K08734]
* msh2 (111655249): DNA mismatch repair protein MSH2 [K08735]
* msh3 (111661018): DNA mismatch repair protein MSH3 [K08736]
* msh6 (111659027): DNA mismatch repair protein MSH6 [K08737]
* mlh3 (111663202): DNA mismatch repair protein MLH3 [K08739]
* rpa2 (111651146): replication factor A2 [K10739]
* 111660097: replication factor A2 [K10739]
* rpa3 (111668789): replication factor A3 [K10740]
* exo1 (111672949): exonuclease 1 [K10746; EC 3.1.-.-]
* lig1 (111668444): DNA ligase 1 [K10747; EC 6.5.1.1, 6.5.1.6, 6.5.1.7]
* rfc1 (111664082): replication factor C subunit 1 [K10754]
* rfc4 (111662584): replication factor C subunit 4 [K10755]
* rfc2 (111673358): replication factor C subunit 2 [K10755]
* rfc3 (111662670): replication factor C subunit 3 [K10756]
* rfc5 (111663060): replication factor C subunit 5 [K10756]
* pms2 (111672018): DNA mismatch repair protein PMS2 [K10858]
